Polypeptide chain elongation in Comamonas thiooxydans

Class: Protein biosynthesis. Proteins placed by automatic annotation (unreviewed entries).

Other members. Genes: efp (P608_14060, A0A0K6I7M2)
